L-methionine biosynthesis via de novo pathway in Desulfosarcina widdelii

Class: Amino-acid biosynthesis. Proteins placed by automatic annotation (unreviewed entries).

Sub-pathway: L-homoserine from L-aspartate
Step 1 of 3: aspartate kinase (EC 2.7.2.4). Genes: DSCW_10290 (A0A5K7YV04), DSCW_15520 (A0A5K7Z0B9), ask (DSCW_25310, A0A5K7Z9G9)
  L-aspartate + ATP = 4-phospho-L-aspartate + ADP [RHEA:23776]
Step 2 of 3: aspartate-semialdehyde dehydrogenase (EC 1.2.1.11). Genes: asd_1 (DSCW_28910, A0A5K7ZAJ1)
  L-aspartate 4-semialdehyde + phosphate + NADP(+) = 4-phospho-L-aspartate + NADPH + H(+) [RHEA:24284]
Step 3 of 3: homoserine dehydrogenase (EC 1.1.1.3). Genes: DSCW_20550 (A0A5K7Z155)
  L-homoserine + NADP(+) = L-aspartate 4-semialdehyde + NADPH + H(+) [RHEA:15761]

Sub-pathway: O-acetyl-L-homoserine from L-homoserine
Step 1 of 1: homoserine O-acetyltransferase (EC 2.3.1.31). Genes: metX (DSCW_46730, A0A5K7Z638)
  L-homoserine + acetyl-CoA = O-acetyl-L-homoserine + CoA [RHEA:13701]

Not placed at a step:
Other members. Genes: asd_2 (DSCW_29860, A0A5K7Z5S6)
